Pathway: Nitrotoluene degradation - Methyloligella sp. GL2
KEGG pathway metg00633
Organism: Methyloligella sp. GL2 (Prokaryotes > Bacteria > Alphaproteobacteria > Methyloligella)
The steps and any description are KEGG's general ones. This genome's genes are matched to them by orthology.
Class: Metabolism > Xenobiotics biodegradation and metabolism

## Reactions
  Trinitrotoluene => 4-Hydroxylamino-2,6-dinitrotoluene. Trinitrotoluene + 2 NADPH + 2 H+ <=> 4-Hydroxylamino-2,6-dinitrotoluene + 2 NADP+ + H2O (R08014, EC 1.-.-.-). Catalysed by N-ethylmaleimide reductase: HT051_01485.
  Trinitrotoluene => 4-Hydroxylamino-2,6-dinitrotoluene. Trinitrotoluene + 2 NADH + 2 H+ <=> 4-Hydroxylamino-2,6-dinitrotoluene + 2 NAD+ + H2O (R08017, EC 1.-.-.-). Catalysed by N-ethylmaleimide reductase: HT051_01485.
  Trinitrotoluene => 2-Hydroxylamino-4,6-dinitrotoluene. Trinitrotoluene + 2 NADH + 2 H+ <=> 2-Hydroxylamino-4,6-dinitrotoluene + 2 NAD+ + H2O (R08042, EC 1.-.-.-). Catalysed by N-ethylmaleimide reductase: HT051_01485.
